# Coenzyme metabolism > coenzyme A metabolism > pantothenate biosynthesis > ketopantoate hydroxymethyltransferase *(PanB)

Organism: Solanum tuberosum
Source: MapMan bin assignment (Mercator4 v7, UniTato)

Genes assigned to this bin (2):
- Soltu.DM.09G006800
- Soltu.DM.11G024370

Identifier: 7.4.1.1
Parent bin: Coenzyme metabolism > coenzyme A metabolism > pantothenate biosynthesis
